One subsystem of 472705.4 (emmamglass/ProbioticsAndWomensHealth), a genome-scale metabolic model of Pantoea conspicua: 12 reactions and 14 genes.
The model file names no subsystems; reactions are grouped by the subsystem or pathway that their identifiers have in BiGG, VMH, KEGG or MetaCyc, so a group may be only a fragment of its pathway.
Gene identifiers with a prefix, such as lagg:B0E33_10030, appear to be sequence matches in KEGG and can belong to other species.

1. Indole Acetamide Hydrolase, EC 3.5.1.4
   Indole-3-acetamide + H2O -> Indoleacetate + NH3  (cytosol)
   Genes: lagg:B0E33_10030 or kra:Krad_2081 or masz:C9I28_11145 or laz:A8A57_16090

2. 3-Indoleacetonitrile aminohydrolase, EC 3.5.5.1
   3-Indoleacetonitrile + 2 H2O <-> NH3 + Indoleacetate  (cytosol)
   Genes: swi:Swit_2469

3. Indole-3-acetaldehyde:NAD+ oxidoreductase, EC 1.2.1.3
   H2O + NAD + Indoleacetaldehyde <-> NADH + 2 H+ + Indoleacetate  (cytosol)
   Genes: pagc:BEE12_00085

4. 2-Aminomuconate Aminohydrolase, EC 3.5.99.5
   o-Aminomuconate + H2O -> 4-Oxalocrotonate + NH3  (cytosol)
   Genes: sufl:FIL70_14010 or ctm:Cabther_A0369

5. Indolepyruvate Decarboxylase, EC 4.1.1.43, 4.1.1.74
   Indolepyruvate + H+ <-> Indoleacetaldehyde + CO2  (cytosol)
   Genes: pagc:BEE12_01535

6. 3-Hydroxy-L-kynurenine hydrolase, EC 3.7.1.3
   3-Hydroxy-L-kynurenine + H2O -> L-Alanine + H+ + 3-Hydroxyanthranilate  (cytosol)
   Genes: shv:AAT16_01785

7. Hydorogen-peroxide:hydrogen-peroxide oxidoreductase, EC 1.11.1.21, 1.11.1.6
   2 3-Hydroxyanthranilate + 4 O2 -> 2 O2- + Cinnavalininate + 2 H2O2 + 2 H+  (cytosol)
   Genes: pagc:BEE12_00220 or pagg:AL522_13275

8. L-Kynurenine hydrolase, EC 3.7.1.3
   L-Kynurenine + H2O -> L-Alanine + H+ + Anthranilate  (cytosol)
   Genes: shv:AAT16_01785

9. Formylkynurenine hydrolase, EC 3.7.1.3
   N-Formylkynurenine + H2O -> Formylanthranilate + L-Alanine + H+  (cytosol)
   Genes: shv:AAT16_01785

10. 2-Oxoadipate Dehydrogenase Complex, EC 1.2.4.2, 1.8.1.4, 2.3.1.61
   NAD + CoA + 2-Oxoadipate <-> NADH + CO2 + Glutaryl-CoA  (cytosol)
   Genes: pey:EE896_13810

11. Acetyl-CoA:aralkylamine N-acetyltransferase, EC 2.3.1.87
   Serotonin + Acetyl-CoA -> N-Acetylserotonin + CoA + H+  (cytosol)
   Genes: mpy:Mpsy_1118

12. 5-Hydroxyindoleacetaldehyde:NAD+ oxidoreductase, EC 1.2.1.3
   5-Hydroxyindoleacetaldehyde + H2O + NAD <-> 5-Hydroxyindoleacetate + NADH + 2 H+  (cytosol)
   Genes: pagc:BEE12_00085

Genes: lagg:B0E33_10030, kra:Krad_2081, masz:C9I28_11145, laz:A8A57_16090, pagc:BEE12_00220, pagg:AL522_13275, sufl:FIL70_14010, ctm:Cabther_A0369, pagc:BEE12_01535, shv:AAT16_01785, pey:EE896_13810, swi:Swit_2469, mpy:Mpsy_1118, pagc:BEE12_00085

Subsystem: Tryptophan metabolism